Regulon: Araha.17573s0001 targets
Species: Arabidopsis halleri
Database: PlantRegMap
Method: promoter motif matches that lie in conserved elements or pass the FunTFBS conservation filter

Targets with a functional binding site (FunTFBS) (1):
Araha.9570s0006

Targets with a motif in a conserved element (44):
Araha.0689s0002, Araha.0838s0011, Araha.10968s0002, Araha.10997s0001, Araha.11492s0006, Araha.11872s0003, Araha.12053s0014, Araha.12073s0005, Araha.12200s0001, Araha.12575s0006, Araha.12871s0002, Araha.12913s0002, Araha.1295s0012, Araha.1323s0012, Araha.1635s0008, Araha.16804s0009, Araha.1786s0009, Araha.18894s0006, Araha.19888s0004, Araha.21552s0004, Araha.22556s0001, Araha.25299s0008, Araha.25336s0002, Araha.2822s0004, Araha.2893s0007,
Araha.33986s0005, Araha.3451s0020, Araha.3451s0021, Araha.34654s0002, Araha.3495s0017, Araha.35519s0001, Araha.3806s0018, Araha.38650s0007, Araha.4512s0001, Araha.4531s0016, Araha.4531s0017, Araha.5150s0009, Araha.6003s0010, Araha.7406s0018, Araha.7683s0004, Araha.8534s0001, Araha.8678s0006, Araha.9089s0002, Araha.9540s0006
